EMBL GEMs Clostridium neonatale LCDC no 99 A 005: Carbohydrates and related molecules
Organism: Clostridium neonatale LCDC no 99 A 005
11 reactions and 8 genes.
The model file names no subsystems; reactions are grouped by the subsystem or pathway that their identifiers have in BiGG, VMH, KEGG or MetaCyc, so a group may be only a fragment of its pathway.

reaction | equation | compartment | EC | gene rule | PMID
Alpha amylase | Starch => Dextrin | extracellular space | 3.2.1.1 | WP_058296694.1 | -
Aldehyde dehydrogenase  aminoacetaldehyde  NAD | H2O + Nicotinamide adenine dinucleotide + Aminoacetaldehyde => Glycine + H+ + Nicotinamide adenine dinucleotide - reduced | cytosol | - | - | -
Beta glucosidase  cellobiose | H2O + Cellobiose => 2 D-Glucose | extracellular space | 3.2.1.21, 3.2.1.74 | CNEONATNEC86_RS07320 | -
Beta glucosidase  methyl alpha D glucoside | H2O + Alpha Methyl D glucoside => D-Glucose + Methanol | extracellular space | 3.2.1.21 | CNEONATNEC86_RS07320 | -
Beta glucosidase | H2O + Beta Methylglucoside => D-Glucose + Methanol | extracellular space | 3.2.1.21 | CNEONATNEC86_RS07320 | -
Glyoxalate carboligase | 2 Glyoxylate + H+ => CO2 + 2 Hydroxy 3 oxopropanoate | cytosol | 4.1.1.47 | - | -
2 hydroxy 3 oxopropionate reductase  NAD | (R)-Glycerate + Nicotinamide adenine dinucleotide <=> H+ + Nicotinamide adenine dinucleotide - reduced + 2 Hydroxy 3 oxopropanoate | cytosol | 1.1.1, 1.1.1.60 | WP_058294693.1 | -
Alpha N arabinofuranosidase | 3 H2O + Alpha L Arabinan => 3 L-Arabinose | extracellular space | - | WP_058296435.1 or WP_058296455.1 | -
Methyl cis aconitase | 2-Methylcitrate <=> Methylisocitrate | cytosol | - | - | -
Maltodextrin glucosidase  dextrin | 2 H2O + Dextrin => 2 D-Glucose | cytosol | - | CNEONATNEC86_RS05155 | -
Salicin 6 phosphate glucohydrolase | H2O + Salicin 6-phosphate => D-Glucose 6-phosphate + 2 Hydroxymethyl phenol | cytosol | 3.2.1.86 | WP_058293442.1 or WP_058296647.1 | -

Genes: WP_058296694.1, CNEONATNEC86_RS07320, WP_058294693.1, WP_058296435.1, WP_058296455.1, CNEONATNEC86_RS05155, WP_058293442.1, WP_058296647.1